Organism: Planosporangium mesophilum. Proteins placed by automatic annotation (unreviewed entries).

Sub-pathway: UDP from UMP (UMPK route)
Step 1 of 1: UMP kinase (EC 2.7.4.22). Genes: pyrH (Pme01_02290, A0A8J3WXY8)
  UMP + ATP = UDP + ADP [RHEA:24400]

Sub-pathway: CTP from UDP
Step 2 of 2: CTP synthase (glutamine hydrolyzing) (EC 6.3.4.2). Genes: pyrG (Pme01_27560, A0A8J3TE63)
  UTP + L-glutamine + ATP + H2O = CTP + L-glutamate + ADP + phosphate + 2 H(+) [RHEA:26426]
  L-glutamine + H2O = L-glutamate + NH4(+) [RHEA:15889]
  UTP + NH4(+) + ATP = CTP + ADP + phosphate + 2 H(+) [RHEA:16597]

Pathway: CTP biosynthesis via de novo pathway (pyrimidine metabolism) in Planosporangium mesophilum.
